Pathway: Histidine metabolism - Odobenus rosmarus divergens (Pacific walrus)
KEGG pathway oro00340
Organism: Odobenus rosmarus divergens (Pacific walrus) (Eukaryotes > Animals > Mammals > Carnivora)
Genes are placed on KEGG's reference pathway by orthology. The organism may not use every step.
Class: Metabolism > Amino acid metabolism

## Histidine degradation, histidine => N-formiminoglutamate => glutamate (module M00045, complete in this genome)
1. L-Histidine => Urocanate. L-Histidine <=> Urocanate + Ammonia (R01168, EC 4.3.1.3). Catalysed by histidine ammonia-lyase: HAL (101366679).
2. Urocanate => 4-Imidazolone-5-propanoate. 4-Imidazolone-5-propanoate <=> Urocanate + H2O (R02914, EC 4.2.1.49). Catalysed by urocanate hydratase: UROC1 (101368788).
3. 4-Imidazolone-5-propanoate => N-Formimino-L-glutamate. 4-Imidazolone-5-propanoate + H2O <=> N-Formimino-L-glutamate (R02288, EC 3.5.2.7). Catalysed by imidazolonepropionase: AMDHD1 (101367356).
4. N-Formimino-L-glutamate => N-Formyl-L-glutamate. Reaction R02286. No gene is listed for this step.
5. N-Formyl-L-glutamate => L-Glutamate. Reaction R00525. No gene is listed for this step.
* Alternative to steps 4-5: N-Formimino-L-glutamate <=> L-Glutamate. 5-Formiminotetrahydrofolate + L-Glutamate <=> Tetrahydrofolate + N-Formimino-L-glutamate (R02287, EC 2.1.2.5). Catalysed by glutamate formiminotransferase / formiminotetrahydrofolate cyclodeaminase: FTCD (101375831).

## Further reactions
* N(pi)-Methyl-L-histidine => beta-Alanyl-N(pi)-methyl-L-histidine. ATP + N(pi)-Methyl-L-histidine + beta-Alanine <=> ADP + Orthophosphate + beta-Alanyl-N(pi)-methyl-L-histidine (R03286, EC 6.3.2.11). Catalysed by carnosine synthase: CARNS1 (101382286).
* beta-Alanyl-N(pi)-methyl-L-histidine => N(pi)-Methyl-L-histidine. beta-Alanyl-N(pi)-methyl-L-histidine + H2O <=> beta-Alanine + N(pi)-Methyl-L-histidine (R03288, EC 3.4.13.20). Catalysed by beta-Ala-His dipeptidase: CNDP1 (101378722).
* Imidazole-4-acetaldehyde => Imidazole-4-acetate. Imidazole-4-acetaldehyde + NAD+ + H2O <=> Imidazole-4-acetate + NADH + H+ (R04065, EC 1.2.1.3). Catalysed by aldehyde dehydrogenase (NAD+): ALDH1B1 (101373758), ALDH2 (101383919), ALDH3A2 (101365009), 101377009, ALDH16A1 (101383414); aldehyde dehydrogenase family 9 member A1: ALDH9A1 (101369155); aldehyde dehydrogenase family 7 member A1: ALDH7A1 (101372739).
* N-Formyl-L-aspartate => L-Aspartate. N-Formyl-L-aspartate + H2O <=> Formate + L-Aspartate (R00526, EC 3.5.1.15). Catalysed by aspartoacylase: ASPA (101372526).
* L-Histidine => Carnosine. ATP + L-Histidine + beta-Alanine <=> ADP + Orthophosphate + Carnosine (R01164, EC 6.3.2.11). Catalysed by carnosine synthase: CARNS1.
* Carnosine => L-Histidine. Carnosine + H2O <=> beta-Alanine + L-Histidine (R01166, EC 3.4.13.18, 3.4.13.20). Catalysed by beta-Ala-His dipeptidase: CNDP1; cytosolic nonspecific dipeptidase: CNDP2 (101378244).
* L-Histidine => Histamine. L-Histidine <=> Histamine + CO2 (R01167, EC 4.1.1.22). Catalysed by histidine decarboxylase: HDC (101379199).
* Histamine => Imidazole-4-acetaldehyde. Histamine + Oxygen + H2O <=> Imidazole-4-acetaldehyde + Ammonia + Hydrogen peroxide (R02150, EC 1.4.3.22). Catalysed by diamine oxidase: AOC1 (101381594).
* Histamine => N-Methylhistamine. S-Adenosyl-L-methionine + Histamine <=> S-Adenosyl-L-homocysteine + N-Methylhistamine (R02155, EC 2.1.1.8). Catalysed by histamine N-methyltransferase: HNMT (101368085).
* N-Methylhistamine => Methylimidazole acetaldehyde. N-Methylhistamine + H2O + Oxygen <=> Methylimidazole acetaldehyde + Ammonia + Hydrogen peroxide (R04674, EC 1.4.3.22, 1.4.3.4). Catalysed by monoamine oxidase: MAOB (101371621), MAOA (101371926); diamine oxidase: AOC1.
* Methylimidazole acetaldehyde => Methylimidazoleacetic acid. Methylimidazole acetaldehyde + NAD+ + H2O <=> Methylimidazoleacetic acid + NADH + H+ (R04996, EC 1.2.1.5). Catalysed by aldehyde dehydrogenase (NAD(P)+): ALDH3A1 (101364411), ALDH3B1 (101376873), 101377457.
* Carnosine => beta-Alanyl-N(pi)-methyl-L-histidine. S-Adenosyl-L-methionine + Carnosine <=> S-Adenosyl-L-homocysteine + beta-Alanyl-N(pi)-methyl-L-histidine (R02144, EC 2.1.1.22). Catalysed by carnosine N-methyltransferase: CARNMT1 (101364480).

## Compounds on the reference map, across all species
L-Glutamate; 2-Oxoglutarate; L-Aspartate; 5-Phospho-alpha-D-ribose 1-diphosphate; L-Histidine; Carnosine; Histamine; N-Formimino-L-glutamate; Urocanate; L-Histidinol; N-Formyl-L-aspartate; N-Formyl-L-glutamate; L-Histidinol phosphate; N(pi)-Methyl-L-histidine; beta-Alanyl-N(pi)-methyl-L-histidine; 3-(Imidazol-4-yl)-2-oxopropyl phosphate; L-Histidinal; 1-(5-Phospho-D-ribosyl)-ATP; Phosphoribosyl-AMP; Imidazole-4-acetate; Imidazol-5-yl-pyruvate; N-Formimino-L-aspartate; 4-Imidazolone-5-propanoate; 1-(5-Phosphoribosyl)imidazole-4-acetate; D-erythro-1-(Imidazol-4-yl)glycerol 3-phosphate; 1-(5'-Phosphoribosyl)-5-amino-4-imidazolecarboxamide; 5-(5-Phospho-D-ribosylaminoformimino)-1-(5-phosphoribosyl)-imidazole-4-carboxamide; N-(5'-Phospho-D-1'-ribulosylformimino)-5-amino-1-(5''-phospho-D-ribosyl)-4-imidazolecarboxamide; N-Methylhistamine; Imidazole-4-acetaldehyde; (1-Ribosylimidazole)-4-acetate; 4-Imidazolone-5-acetate; 4-(beta-Acetylaminoethyl)imidazole; Hydantoin-5-propionate; Imidazole lactate; Ergothioneine; Thiourocanic acid; 4-Oxoglutaramate; Hercynine; Methylimidazole acetaldehyde; Methylimidazoleacetic acid; N-Carbamyl-L-glutamate; Isoglutamine; Formylisoglutamine; Dihydrourocanate; S-(Hercyn-2-yl)-L-cysteine S-oxide; gamma-L-Glutamyl-S-(hercyn-2-yl)-L-cysteine S-oxide

## Modules complete in this genome
* Histidine degradation, histidine => N-formiminoglutamate => glutamate (M00045)

## Related pathways
* Pentose phosphate pathway; Purine metabolism; Alanine, aspartate and glutamate metabolism
